Organism: Lotus japonicus
Source: MapMan bin assignment (MapMan store resource 543)

Activities (2):
lotjagi1g1v0777300, lotjagi1g1v0800700_lc

Cargo adapter protein activities (2):
lotjagi1g1v0238900, lotjagi1g1v0366000

Cap-Binding Complex (2):
lotjagi1g1v0632000_lc, lotjagi3g1v0446900

MapMan bin: RNA processing > RNA export > receptor-mediated nuclear transport
Identifier: 16.3.1
Parent bin: RNA processing > RNA export
Child terms with annotated genes: RNA processing > RNA export > receptor-mediated nuclear transport > nuclear transport receptor activities (2); RNA processing > RNA export > receptor-mediated nuclear transport > cargo adapter protein activities (2); RNA processing > RNA export > receptor-mediated nuclear transport > RNA Cap-Binding Complex (CBC) (2)
